spermine biosynthesis

Organism: Carica papaya
Source: PapayaCyc enzyme list, placed on PMN pathways by enzyme name (computationally predicted pathway/genome database)

Identifier: ARGSPECAT-PWY
Pathway class: Amide, Amidine, Amine, and Polyamine Biosynthesis
Part of: superpathway of polyamine biosynthesis
Linked pathways: spermine -> β-alanine biosynthesis; S-adenosyl-L-methionine -> S-adenosyl-L-methionine biosynthesis; spermidine -> spermidine biosynthesis I
Evidence in the reference record: experimental
References: PMID 3157043, 9573363

Summary (from the reference record of this pathway):
General Information: The polyamines (the most common of which are putrescine, spermidine and spermine) are a group of positively charged organic polycations that are involved in many biological processes, including binding to nucleic acids, stabilizing membranes, and stimulating several enzymes. In plants, polyamines have been involved in senescence and morphogenesis [PMID 11537482]. Their specific molecular functions in vivo are however not yet fully understood. putrescine and spermidine are found in all life forms, and spermine is found mostly in eukaryotes. spermine is formed by the addition of a propylamine moiety to spermidine, catalyzed by an aminopropyltransferase termed spermine synthase. The propylamine group is transferred from S-adenosyl 3-(methylthio)propylamine, which is produced by the action of the pyruvoyl-containing enzyme adenosylmethionine decarboxylase. The other product of the aminopropyltransferase reaction is S-methyl-5'-thioadenosine (MTA), which is recycled back to L-methionine.

Steps:
1. S-adenosyl-L-methionine + H+ => S-adenosyl 3-(methylsulfanyl)propylamine + CO2 (EC 4.1.1.50; SAMDECARB-RXN)
   enzyme: S-adenosylmethionine decarboxylase, encoded by EVM.TU.SUPERCONTIG_53.15, EVM.TU.SUPERCONTIG_70.16, EVM.TU.SUPERCONTIG_718.2, EVM.TU.SUPERCONTIG_16.64
2. spermidine + S-adenosyl 3-(methylsulfanyl)propylamine => H+ + spermine + S-methyl-5'-thioadenosine (EC 2.5.1.22; SPERMINE-SYNTHASE-RXN)
   no enzyme is linked to this step in the database

Genes (4): EVM.TU.SUPERCONTIG_53.15, EVM.TU.SUPERCONTIG_70.16, EVM.TU.SUPERCONTIG_718.2, EVM.TU.SUPERCONTIG_16.64
